Path2Models BMID000000141455: Benzoate degradation
Organism: Apis mellifera
2 reactions and 3 genes.
The model assigns no subsystems; reactions are grouped by the KEGG pathway of their KEGG reaction, so a group may be only a fragment of its pathway. Arrows are two-way because the pipeline did not curate directions.

1. (S)-3-Hydroxybutanoyl-CoA hydro-lyase (MNXR1863_i), EC 4.2.1.-, 4.2.1.116, 4.2.1.17, 4.2.1.55
   H2O + crotonoyl-CoA(4-) <-> (S)-3-hydroxybutanoyl-CoA(4-)  (intracellular)
   Genes: Echs1 or Mtpalpha

2. Acetyl-CoA:acetyl-CoA C-acetyltransferase (MNXR341_i), EC 2.3.1.16, 2.3.1.9
   CoA + acetoacetyl-CoA(4-) <-> 2 acetyl-CoA(4-)  (intracellular)
   Genes: Acat1